Predicted complex FAM217B-SNX12-TMTC4
Organism: Homo sapiens
Complex Portal accession: CPX-15418

Components:
- TMTC4 (Protein O-mannosyl-transferase TMTC4, UniProt Q5T4D3)
- FAM217B (Protein FAM217B, UniProt Q9NTX9)
- SNX12 (Sorting nexin-12, UniProt Q9UMY4)

hu.MAP: huMAP3_06326.1
Evidence: machine learning method evidence used in automatic assertion (ECO:0008004)